GDP-alpha-D-mannose biosynthesis in Legionella waltersii

Class: Nucleotide-sugar biosynthesis. Proteins placed by automatic annotation (unreviewed entries).

Sub-pathway: GDP-alpha-D-mannose from alpha-D-mannose 1-phosphate (GTP route)
Step 1 of 1: mannose-1-phosphate guanylyltransferase (EC 2.7.7.13). Genes: rfbA (Lwal_2114, A0A0W1A557)
  alpha-D-mannose 1-phosphate + GTP + H(+) = GDP-alpha-D-mannose + diphosphate [RHEA:15229]
